EMBL GEMs Candidatus Kinetoplastibacterium blastocrithidii ex Strigomonas culicis: Nucleotides
Organism: Candidatus Kinetoplastibacterium blastocrithidii ex Strigomonas culicis
3 reactions and 1 gene.
The model file names no subsystems; reactions are grouped by the subsystem or pathway that their identifiers have in BiGG, VMH, KEGG or MetaCyc, so a group may be only a fragment of its pathway.

- DAMP + DATP ⇌ 2 DADP in the cytosol. Adenylate kinase (d form), no gene assigned.
- CMP + CTP ⇌ 2 CDP in the cytosol. Adenylate kinase, encoded by WP_015237967.1.
- CTP + DCMP ⇌ CDP + DCDP in the cytosol. Adenylate kinase, encoded by WP_015237967.1.